L-cysteine biosynthesis in Amycolatopsis antarctica

Class: Amino-acid biosynthesis. Proteins placed by automatic annotation (unreviewed entries).

Sub-pathway: L-cysteine from L-homocysteine and L-serine
Step 1 of 2: cystathionine beta-synthase (EC 4.2.1.22). Genes: CFN78_08745 (A0A263D7R8)
  L-homocysteine + L-serine = L,L-cystathionine + H2O [RHEA:10112]
